Nitrogen metabolism - Spongiibacter sp. IMCC21906
KEGG pathway spoi00910
Organism: Spongiibacter sp. IMCC21906 (Prokaryotes > Bacteria > other Gammaproteobacteria > Spongiibacter)
Derived from the reference map by orthology, which does not show that the pathway is active here.
Class: Metabolism > Energy metabolism

Assimilatory nitrate reduction, nitrate => ammonia (module M00531, partly present):
1. Nitrate => Nitrite. Nitrite + H2O + 2 Oxidized ferredoxin <=> Nitrate + 2 Reduced ferredoxin (R00791, EC 1.7.7.2). Catalysed by ferredoxin-nitrate reductase: IMCC21906_01438.
2. Nitrite => Ammonia. Ammonia + 3 NAD+ + 2 H2O <=> Nitrite + 3 NADH + 3 H+ (R00787, EC 1.7.1.15). Catalysed by nitrite reductase (NADH) large subunit: IMCC21906_03219; nitrite reductase (NADH) small subunit: IMCC21906_03220.

Further reactions:
  Ammonia => L-Glutamine. ATP + L-Glutamate + Ammonia <=> ADP + Orthophosphate + L-Glutamine (R00253, EC 6.3.1.2). Catalysed by glutamine synthetase: IMCC21906_00832, IMCC21906_00516.
  L-Glutamate <=> Ammonia. L-Glutamate + NAD+ + H2O <=> 2-Oxoglutarate + Ammonia + NADH + H+ (R00243, EC 1.4.1.2). Catalysed by glutamate dehydrogenase: IMCC21906_01094.
  L-Glutamate <=> Ammonia. L-Glutamate + NADP+ + H2O <=> 2-Oxoglutarate + Ammonia + NADPH + H+ (R00248, EC 1.4.1.13). Catalysed by glutamate synthase (NADPH) large chain: IMCC21906_02854; glutamate synthase (NADPH) small chain: IMCC21906_02853.
  L-Glutamine => L-Glutamate. 2 L-Glutamate + NADP+ <=> L-Glutamine + 2-Oxoglutarate + NADPH + H+ (R00114, EC 1.4.1.13). Catalysed by glutamate synthase (NADPH) large chain: IMCC21906_02854; glutamate synthase (NADPH) small chain: IMCC21906_02853.
  CO2 => HCO3-. HCO3- + H+ <=> CO2 + H2O (R10092, EC 4.2.1.1). Catalysed by carbonic anhydrase: IMCC21906_01266, IMCC21906_02526.
  2-Nitropropane => Nitrite. Ethylnitronate + Oxygen + Reduced FMN <=> Acetaldehyde + Nitrite + FMN + H2O (R00025, EC 1.13.12.16). Catalysed by nitronate monooxygenase: IMCC21906_00674, IMCC21906_02724.
  Formamide => Ammonia + Formate. Formamide + H2O <=> Formate + Ammonia (R00524, EC 3.5.1.49). Catalysed by formamidase: IMCC21906_00107.
  Nitrile => Ammonia. Nitrile + 2 H2O <=> Carboxylate + Ammonia (R00540, EC 3.5.5.1). Catalysed by nitrilase: IMCC21906_01262.

Other genes on the map:
  IMCC21906_03218: nitrite extrusion protein, nitrite facilitator [K02575]
  IMCC21906_02271: ABC-type nitrate/sulfonate/bicarbonate transport system, periplasmic component [K15576]
  IMCC21906_02272: ABC-type nitrate/sulfonate/bicarbonate transport system, permease component [K15577]
  IMCC21906_02273: nitrate transport ATP-binding subunits C and D [K15578; EC 7.3.2.4]
